Oryzalide A biosynthesis

Organism: Dioscorea rotundata
Source: Plant Reactome R-DRO-9610720; GO: diterpene phytoalexin biosynthetic process (GO:0051502)

Inferred computationally, by protein orthology, from the curated rice pathway; names of forms and residue numbers follow that pathway's proteins.

Parent pathway: Secondary metabolism

Steps:

Step 1. ent-isokaurene biosynthesis
ent-copalyl diphosphate → diphosphate + ent-isokaurene
Location: plastid stroma
Catalysed by: LOC120283944, ent-isokaurene synthase activity
Where:
  ent-copalyl diphosphate = 5beta,9alpha,10alpha-labda-8(20),13-dien-15-yl diphosphate

Participating genes (1): LOC120283944